Organism: Brachybacterium alimentarium. Proteins placed by automatic annotation (unreviewed entries).

Other members. Genes: CIK66_02280 (A0A2A3YMX2)

Pathway: phytoene biosynthesis (carotenoid biosynthesis) in Brachybacterium alimentarium.
